One subsystem of EMBL GEMs Marinobacter psychrophilus 20041, a genome-scale metabolic model of Marinobacter psychrophilus 20041: 9 reactions and 13 genes.
The model file names no subsystems; reactions are grouped by the subsystem or pathway that their identifiers have in BiGG, VMH, KEGG or MetaCyc, so a group may be only a fragment of its pathway.

- L-Alanine <=> D-Alanine in the cytosol. Alanine racemase (EC 5.1.1.1), encoded by WP_048384460.1.
- D-Alanine + FAD + H2O => FADH2 + Ammonium + Pyruvate in the cytosol. D-Amino acid dehydrogenase (EC 1.4.99.1), encoded by WP_048386864.1.
- 2-Oxoglutarate + L-Alanine <=> L-Glutamate + Pyruvate in the cytosol. L-alanine transaminase (EC 2.6.1.2), encoded by WP_048386156.1 or WP_048386559.1.
- 2-Oxoglutarate + L-Aspartate <=> L-Glutamate + Oxaloacetate in the cytosol. Aspartate transaminase (EC 2.6.1.1), encoded by WP_048384962.1 or WP_048386156.1 or WP_048386422.1 or WP_048386559.1 or WP_048387852.1 or WP_048388870.1.
- 4-Phospho-L-aspartate + H+ + NADPH => L-Aspartate 4-semialdehyde + NADP+ + Phosphate in the cytosol. Aspartate semialdehyde dehydrogenase  irreversible (EC 1.2.1.11), encoded by WP_048385822.1.
- L-Asparagine + H2O => L-Aspartate + Ammonium in the periplasm. L-asparaginase (EC 3.5.1.38), encoded by WP_048387136.1.
- L-Asparagine + H2O => L-Aspartate + Ammonium in the cytosol. L-asparaginase (EC 3.5.1.38), encoded by WP_048384473.1.
- L-Aspartate + ATP + L-Glutamine + H2O => AMP + L-Asparagine + L-Glutamate + H+ + Diphosphate in the cytosol. Asparagine synthase (glutamine-hydrolysing) (EC 6.3.5.4), encoded by WP_048385911.1.
- L-Aspartate + H2O + O2 => Hydrogen peroxide + Ammonium + Oxaloacetate in the cytosol. L-aspartate oxidase (EC 1.4.3.2), encoded by WP_048386607.1.

Genes: WP_048384460.1, WP_048386156.1, WP_048386559.1, WP_048385822.1, WP_048384473.1, WP_048387136.1, WP_048385911.1, WP_048386607.1, WP_048384962.1, WP_048386422.1, WP_048387852.1, WP_048388870.1, WP_048386864.1

Subsystem: Alanine and Aspartate Metabolism